One subsystem of Minicystis-rosea (paromita98/RECONSTRUCTION-OF-GENOME-SCALE-METABOLIC-MODEL), a genome-scale metabolic model of Minicystis rosea: 14 reactions and 3 genes.

- L-Serine -> Pyruvate + NH3 in the cytosol. L-serine ammonia-lyase (EC 4.3.1.17, 4.2.1.13), no gene assigned. KEGG R00220, R00223; MetaNetX MNXR104339.
- H2O + GSH -> L-Glutamate + Cys-Gly in the cytosol. glutathione gamma-glutamylaminopeptidase (EC 3.4.19.13), encoded by NZ_CP016211_1_10202121_10200640 or NZ_CP016211_1_12851418_12849808 or NZ_CP016211_1_9899325_9900653. KEGG R00494; MetaNetX MNXR100136.
- H2O + Leukotriene C4 <-> L-Glutamate + LTD4 in the cytosol. leukotriene-C4 hydrolase (EC 2.3.2.2), encoded by NZ_CP016211_1_10202121_10200640 or NZ_CP016211_1_12851418_12849808 or NZ_CP016211_1_9899325_9900653. KEGG R09875; MetaNetX MNXR113275.
- L-Glutamate + L-3-Cyanoalanine <-> H2O + gamma-Glutamyl-beta-cyanoalanine in the cytosol. (5-Glutamyl)-peptide:amino-acid 5-glutamyltransferase (EC 2.3.2.2), encoded by NZ_CP016211_1_10202121_10200640 or NZ_CP016211_1_12851418_12849808 or NZ_CP016211_1_9899325_9900653. KEGG R03970; MetaNetX MNXR105361.
- H+ + L-Glutamate + L-3-Cyanoalanine -> CO2 + H2O + gamma-Glutamyl-3-aminopropiononitrile in the cytosol. gamma-glutamyltranspeptidase family protein (EC 2.3.2.2), encoded by NZ_CP016211_1_10202121_10200640 or NZ_CP016211_1_12851418_12849808 or NZ_CP016211_1_9899325_9900653.
- L-Glutamate + 3-Aminopropiononitrile <-> H2O + gamma-Glutamyl-3-aminopropiononitrile in the cytosol. gamma-Glutamyl-beta-aminopropiononitrile amidohydrolase (EC 2.3.2.2), encoded by NZ_CP016211_1_10202121_10200640 or NZ_CP016211_1_12851418_12849808 or NZ_CP016211_1_9899325_9900653. KEGG R03971; MetaNetX MNXR108560.
- Leukotriene C4 + Amino acid <-> LTD4 + 5-L-Glutamyl amino acid in the cytosol. (5-Glutamyl)-peptide:amino-acid 5-glutamyltransferase (EC 2.3.2.2), encoded by NZ_CP016211_1_10202121_10200640 or NZ_CP016211_1_12851418_12849808 or NZ_CP016211_1_9899325_9900653. KEGG R03867; MetaNetX MNXR108487.
- H+ + (5-L-Glutamyl)-peptide + Amino acid <-> Peptide + 5-L-Glutamyl amino acid in the cytosol. (5-L-glutamyl)-peptide:amino-acid 5-glutamyltransferase (EC 2.3.2.2), encoded by NZ_CP016211_1_10202121_10200640 or NZ_CP016211_1_12851418_12849808 or NZ_CP016211_1_9899325_9900653. KEGG R04159; MetaNetX MNXR108697.
- H+ + Taurine + (5-L-Glutamyl)-peptide <-> 5-Glutamyl-taurine + Peptide in the cytosol. (5-L-glutamyl)-peptide:taurine 5-glutamyltransferase (EC 2.3.2.2), encoded by NZ_CP016211_1_10202121_10200640 or NZ_CP016211_1_12851418_12849808 or NZ_CP016211_1_9899325_9900653. KEGG R01687; MetaNetX MNXR107121.
- H+ + (5-L-Glutamyl)-peptide + Se-Methylselenocysteine <-> Peptide + 5-L-Glutamyl-Se-methylselenocysteine in the cytosol. (5-L-glutamyl)-peptide:Se-Methylselenocysteine 5-glutamyltransferase (EC 2.3.2.2), encoded by NZ_CP016211_1_10202121_10200640 or NZ_CP016211_1_12851418_12849808 or NZ_CP016211_1_9899325_9900653. KEGG R04935; MetaNetX MNXR109232.
- GSH + L-Amino acid <-> Cys-Gly + (5-L-Glutamyl)-L-amino acid in the cytosol. glutathione:L-amino-acid 5-glutamyltransferase (EC 2.3.2.2), encoded by NZ_CP016211_1_10202121_10200640 or NZ_CP016211_1_12851418_12849808 or NZ_CP016211_1_9899325_9900653. KEGG R01262; MetaNetX MNXR106892.
- L-Threonine -> NH3 + 2-Oxobutyrate in the cytosol. L-threonine ammonia-lyase (2-oxobutanoate-forming) (EC 4.3.1.19, 4.2.1.16), no gene assigned. KEGG R00996; MetaNetX MNXR104714.
- H2O + R-S-Glutathione -> L-Glutamate + R-S-Alanylglycine in the cytosol. gamma-glutamyltranspeptidase family protein (EC 2.3.2.2), encoded by NZ_CP016211_1_10202121_10200640 or NZ_CP016211_1_12851418_12849808 or NZ_CP016211_1_9899325_9900653.
- H+ + H2O + R-S-Glutathione -> L-Glutamate + R-S-Cysteinylglycine in the cytosol. (5-Glutamyl)-peptide:amino-acid 5-glutamyltransferase (EC 2.3.2.2), encoded by NZ_CP016211_1_10202121_10200640 or NZ_CP016211_1_12851418_12849808 or NZ_CP016211_1_9899325_9900653. KEGG R03916; MetaNetX MNXR108524.

Genes: NZ_CP016211_1_10202121_10200640, NZ_CP016211_1_12851418_12849808, NZ_CP016211_1_9899325_9900653

Subsystem: hypoglycin biosynthesis